EMBL GEMs Bacillus korlensis NBRC 107688: Transport, Outer Membrane Porin
Organism: Bacillus korlensis NBRC 107688
85 reactions and 2 genes.
The model file names no subsystems; reactions are grouped by the subsystem or pathway that their identifiers have in BiGG, VMH, KEGG or MetaCyc, so a group may be only a fragment of its pathway.

1. (R)-Propane-1,2-diol transport via diffusion (extracellular to periplasm) (12PPDRtex)
   (R)-Propane-1,2-diol [extracellular space] ⇌ (R)-Propane-1,2-diol [periplasm]

2. 23cAMP transport via diffusion (extracellular to periplasm) (23CAMPtex)
   2',3'-Cyclic AMP [extracellular space] ⇌ 2',3'-Cyclic AMP [periplasm]

3. 23cCMP transport via diffusion (extracellular to periplasm) (23CCMPtex)
   2',3'-Cyclic CMP [extracellular space] ⇌ 2',3'-Cyclic CMP [periplasm]

4. 23cGMP transport via diffusion (extracellular to periplasm) (23CGMPtex)
   2',3'-Cyclic GMP [extracellular space] ⇌ 2',3'-Cyclic GMP [periplasm]

5. 23cUMP transport via diffusion (extracellular to periplasm) (23CUMPtex)
   2',3'-Cyclic UMP [extracellular space] ⇌ 2',3'-Cyclic UMP [periplasm]

6. LalaDgluMdap (tripeptide) transport via diffusion (extracellular to periplasm) (3PEPTtex)
   L-alanine-D-glutamate-meso-2,6-diaminoheptanedioate [extracellular space] ⇌ L-alanine-D-glutamate-meso-2,6-diaminoheptanedioate [periplasm]

7. LalaDgluMdapDala (pentapeptide) transport via diffusion (extracellular to periplasm) (4PEPTtex)
   L-alanine-D-glutamate-meso-2,6-diaminoheptanedioate-D-alanine [extracellular space] ⇌ L-alanine-D-glutamate-meso-2,6-diaminoheptanedioate-D-alanine [periplasm]

8. Acetate transport via diffusion (extracellular to periplasm) (ACtex)
   Acetate [extracellular space] ⇌ Acetate [periplasm]
   Genes: WP_066057396.1

9. L-alanine transport via diffusion (extracellular to periplasm) (ALAtex)
   L-Alanine [extracellular space] ⇌ L-Alanine [periplasm]

10. GlcNAc-anhMurNAc transport via diffusion (extracellular to periplasm) (ANHGMtex)
   N-Acetyl-D-glucosamine(anhydrous)N-Acetylmuramic acid [extracellular space] ⇌ N-Acetyl-D-glucosamine(anhydrous)N-Acetylmuramic acid [periplasm]

11. L-ascorbate transport via diffusion (extracellular to periplasm) (ASCBtex)
   L-Ascorbate [extracellular space] ⇌ L-Ascorbate [periplasm]

12. L-aspartate transport via diffusion (extracellular to periplasm) (ASPtex)
   L-Aspartate [extracellular space] ⇌ L-Aspartate [periplasm]

13. Beta-alanine transport via diffusion (extracellular to periplasm) (BALAtex)
   Beta-Alanine [extracellular space] ⇌ Beta-Alanine [periplasm]

14. Butanesulfonate transport via diffusion (extracellular to periplasm) (BUTSO3tex)
   Butanesulfonate [extracellular space] ⇌ Butanesulfonate [periplasm]
   Genes: WP_066057396.1

15. Butyrate transport via diffusion (extracellular to periplasm) (BUTtex)
   Butyrate (n-C4:0) [extracellular space] ⇌ Butyrate (n-C4:0) [periplasm]
   Genes: WP_066057396.1

16. Calcium (Ca+2) transport via diffusion (extracellular to periplasm) (CA2tex), EC 3.6.3.8
   Calcium [extracellular space] ⇌ Calcium [periplasm]
   Genes: WP_066057396.1

17. Cadmium (Cd+2) transport via diffusion (extracellular to periplasm) (CD2tex)
   Cadmium [extracellular space] ⇌ Cadmium [periplasm]
   Genes: WP_066057396.1

18. Cellobiose transport transport via diffusion extracellular to periplasm (CLBtex)
   Cellobiose [extracellular space] ⇌ Cellobiose [periplasm]
   Genes: WP_066055078.1

19. Cellobiose transport via permease (CLBtpp)
   Cellobiose [periplasm] → Cellobiose [cytosol]

20. Chloride (Cl-1) transport via diffusion (extracellular to periplasm) (CLtex)
   Chloride [extracellular space] ⇌ Chloride [periplasm]
   Genes: WP_066057396.1

21. CO2 transport via diffusion (extracellular to periplasm) (CO2tex)
   CO2 [extracellular space] ⇌ CO2 [periplasm]
   Genes: WP_066057396.1

22. Cobalt (Co+2) transport via diffusion (extracellular to periplasm) (COBALT2tex)
   Co2+ [extracellular space] ⇌ Co2+ [periplasm]
   Genes: WP_066057396.1

23. Copper (Cu+2) transport via diffusion (extracellular to periplasm) (CU2tex)
   Cu2+ [extracellular space] ⇌ Cu2+ [periplasm]
   Genes: WP_066057396.1

24. L-cysteine transport via diffusion (extracellular to periplasm) (CYStex)
   L-Cysteine [extracellular space] ⇌ L-Cysteine [periplasm]

25. DAMP transport via diffusion (extracellular to periplasm) (DAMPtex)
   DAMP [extracellular space] ⇌ DAMP [periplasm]

26. D-arabinose transport via diffusion (extracellular to periplasm) (DARBtex)
   D Arabinose [extracellular space] ⇌ D Arabinose [periplasm]
   Genes: WP_066055078.1

27. Decanoate transport via diffusion (extracellular to periplasm) (DCAtex)
   Decanoate (n-C10:0) [extracellular space] ⇌ Decanoate (n-C10:0) [periplasm]

28. DCMP transport via diffusion (extracellular to periplasm) (DCMPtex)
   DCMP [extracellular space] ⇌ DCMP [periplasm]

29. 2-dehydro-3-deoxy-D-gluconate transport via diffusion (extracellular to periplasm) (DDGLCNtex)
   2-Dehydro-3-deoxy-D-gluconate [extracellular space] ⇌ 2-Dehydro-3-deoxy-D-gluconate [periplasm]

30. D-serine transport via diffusion (extracellular to periplasm) (DSERtex)
   D-Serine [extracellular space] ⇌ D-Serine [periplasm]

31. Ethanesulfonate transport via diffusion (extracellular to periplasm) (ETHSO3tex)
   Ethanesulfonate [extracellular space] ⇌ Ethanesulfonate [periplasm]
   Genes: WP_066057396.1

32. Ethanol transport via diffusion (extracellular to periplasm) (ETOHtex)
   Ethanol [extracellular space] ⇌ Ethanol [periplasm]
   Genes: WP_066057396.1

33. Iron (II) transport via diffusion (extracellular to periplasm) (FE2tex)
   Fe2+ [extracellular space] ⇌ Fe2+ [periplasm]
   Genes: WP_066057396.1

34. Formate transport via diffusion (extracellular to periplasm) (FORtex)
   Formate [extracellular space] ⇌ Formate [periplasm]
   Genes: WP_066057396.1

35. Fumarate transport via diffusion (extracellular to periplasm) (FUMtex)
   Fumarate [extracellular space] ⇌ Fumarate [periplasm]

36. D-galactose transport via diffusion (extracellular to periplasm) (GALtex)
   D-Galactose [extracellular space] ⇌ D-Galactose [periplasm]

37. D-galacturonate transport via diffusion (extracellular to periplasm) (GALURtex)
   D-Galacturonate [extracellular space] ⇌ D-Galacturonate [periplasm]
   Genes: WP_066057396.1

38. D-glucuronat transport via diffusion (extracellular to periplasm) (GLCURtex)
   D-Glucuronate [extracellular space] ⇌ D-Glucuronate [periplasm]
   Genes: WP_066057396.1

39. Glycerol-3-phosphate transport via diffusion (extracellular to periplasm) (GLYC3Ptex)
   Glycerol 3-phosphate [extracellular space] ⇌ Glycerol 3-phosphate [periplasm]

40. Glycerol transport via diffusion (extracellular to periplasm) (GLYCtex)
   Glycerol [extracellular space] ⇌ Glycerol [periplasm]
   Genes: WP_066057396.1

41. Glycine transport via diffusion (extracellular to periplasm) (GLYtex)
   Glycine [extracellular space] ⇌ Glycine [periplasm]

42. Guanosine transport via diffusion (extracellular to periplasm) (GSNtex)
   Guanosine [extracellular space] ⇌ Guanosine [periplasm]

43. H2O transport via diffusion (extracellular to periplasm) (H2Otex)
   H2O [extracellular space] ⇌ H2O [periplasm]
   Genes: WP_066057396.1 (can also be spontaneous)

44. Hydrogen transport via diffusion (extracellular to periplasm) (H2tex)
   H2 [extracellular space] ⇌ H2 [periplasm]
   Genes: WP_066057396.1

45. Proton transport via diffusion (extracellular to periplasm) (Htex)
   H+ [extracellular space] ⇌ H+ [periplasm]
   Genes: WP_066057396.1

46. Hexanoate transport via diffusion (extracellular to periplasm) (HXAtex)
   Hexanoate (n-C6:0) [extracellular space] ⇌ Hexanoate (n-C6:0) [periplasm]

47. Hypoxanthine transport via diffusion (extracellular to periplasm) (HYXNtex)
   Hypoxanthine [extracellular space] ⇌ Hypoxanthine [periplasm]
   Genes: WP_066057396.1

48. L-isoleucine transport via diffusion (extracellular to periplasm) (ILEtex)
   L-Isoleucine [extracellular space] ⇌ L-Isoleucine [periplasm]
   Genes: WP_066057396.1

49. Isethionate transport via diffusion (extracellular to periplasm) (ISETACtex)
   Isethionic acid [extracellular space] ⇌ Isethionic acid [periplasm]
   Genes: WP_066057396.1

50. Potassium transport via diffusion (extracellular to periplasm) (Ktex)
   Potassium [extracellular space] ⇌ Potassium [periplasm]
   Genes: WP_066057396.1

51. L-leucine transport via diffusion (extracellular to periplasm) (LEUtex)
   L-Leucine [extracellular space] ⇌ L-Leucine [periplasm]
   Genes: WP_066057396.1

52. L-lysine transport via diffusion (extracellular to periplasm) (LYStex)
   L-Lysine [extracellular space] ⇌ L-Lysine [periplasm]
   Genes: WP_066057396.1

53. Malate transport via diffusion (extracellular to periplasm) (MALtex)
   L-Malate [extracellular space] ⇌ L-Malate [periplasm]

54. Melibiose transport via diffusion (extracellular to periplasm) (MELIBtex)
   Melibiose [extracellular space] ⇌ Melibiose [periplasm]

55. Methanol transport via diffusion (extracellular to periplasm) (MEOHtex)
   Methanol [extracellular space] ⇌ Methanol [periplasm]
   Genes: WP_066057396.1

56. Magnesium (Mg+2) transport via diffusion (extracellular to periplasm) (MG2tex)
   Magnesium [extracellular space] ⇌ Magnesium [periplasm]
   Genes: WP_066057396.1

57. Manganese (Mn+2) transport via diffusion (extracellular to periplasm) (MNtex)
   Mn2+ [extracellular space] ⇌ Mn2+ [periplasm]
   Genes: WP_066057396.1

58. Methanesulfonate transport via diffusion (extracellular to periplasm) (MSO3tex)
   Methanesulfonate [extracellular space] ⇌ Methanesulfonate [periplasm]
   Genes: WP_066057396.1

59. Nitrious oxide transport via diffusion (extracellular to periplasm) (N2Otex)
   Nitrous oxide [extracellular space] ⇌ Nitrous oxide [periplasm]

60. Sodium transport via diffusion (extracellular to periplasm) (NAtex)
   Sodium [extracellular space] ⇌ Sodium [periplasm]
   Genes: WP_066057396.1

61. Ammonia transport via diffusion (extracellular to periplasm) (NH4tex)
   Ammonium [extracellular space] ⇌ Ammonium [periplasm]
   Genes: WP_066057396.1 (can also be spontaneous)

62. Nickel transport via diffusion (extracellular to periplasm) (NI2tex)
   Nickel [extracellular space] ⇌ Nickel [periplasm]
   Genes: WP_066057396.1

63. Nitrite transport via diffusion (extracellular to periplasm) (NO2tex)
   Nitrite [extracellular space] ⇌ Nitrite [periplasm]
   Genes: WP_066057396.1

64. Nitrate transport via diffusion (extracellular to periplasm) (NO3tex)
   Nitrate [extracellular space] ⇌ Nitrate [periplasm]
   Genes: WP_066057396.1

65. Oxaloacetate transport via diffusion extracellular to periplasm (OAAtex), EC 5.3.2.2
   Oxaloacetate [extracellular space] ⇌ Oxaloacetate [periplasm]

66. Octanoate transport via diffusion (extracellular to periplasm) (OCTAtex)
   Octanoate (n-C8:0) [extracellular space] ⇌ Octanoate (n-C8:0) [periplasm]

67. Orotate transport via diffusion (extracellular to periplasm) (OROTtex)
   Orotate [extracellular space] ⇌ Orotate [periplasm]

68. Phosphate transport via diffusion (extracellular to periplasm) (PItex)
   Phosphate [extracellular space] ⇌ Phosphate [periplasm]
   Genes: WP_066057396.1

69. Propionate transport via diffusion (PPAtex)
   Propionate (n-C3:0) [extracellular space] ⇌ Propionate (n-C3:0) [periplasm]
   Genes: WP_066057396.1

70. L-Prolinylglycine transport via diffusion (extracellular to periplasm) (PROGLYtex)
   L-Prolinylglycine [extracellular space] ⇌ L-Prolinylglycine [periplasm]

71. Psicoselysine transporter via diffusion (extracellular) (PSCLYStex)
   Psicoselysine [extracellular space] ⇌ Psicoselysine [periplasm]

72. Putrescine transport via diffusion (extracellular to periplasm) (PTRCtex)
   Putrescine [extracellular space] ⇌ Putrescine [periplasm]

73. Pyruvate transport via diffusion (extracellular to periplasm) (PYRtex)
   Pyruvate [extracellular space] ⇌ Pyruvate [periplasm]
   Genes: WP_066057396.1

74. Raffinose transport transport via diffusion extracellular to periplasm (RAFFtex)
   Raffinose [extracellular space] ⇌ Raffinose [periplasm]
   Genes: WP_066055078.1

75. Ribose transport via diffusion (extracellular to periplasm) (RIBtex)
   D-Ribose [extracellular space] ⇌ D-Ribose [periplasm]

76. Salicin transport transport via diffusion extracellular to periplasm (SALCNtex)
   Salicin [extracellular space] ⇌ Salicin [periplasm]
   Genes: WP_066055078.1

77. L-serine transport via diffusion (extracellular to periplasm) (SERtex)
   L-Serine [extracellular space] ⇌ L-Serine [periplasm]

78. Sulfate transport via diffusion (extracellular to periplasm) (SO4tex)
   Sulfate [extracellular space] ⇌ Sulfate [periplasm]
   Genes: WP_066057396.1

79. Spermidine transport via diffusion (extracellular to periplasm) (SPMDtex)
   Spermidine [extracellular space] ⇌ Spermidine [periplasm]

80. Succinate transport via diffusion (extracellular to periplasm) (SUCCtex)
   Succinate [extracellular space] ⇌ Succinate [periplasm]

81. Sulfoaceate transport via diffusion (extracellular to periplasm) (SULFACtex)
   Sulfoacetate [extracellular space] ⇌ Sulfoacetate [periplasm]
   Genes: WP_066057396.1

82. Taurine transport via diffusion (extracellular to periplasm) (TAURtex)
   Taurine [extracellular space] ⇌ Taurine [periplasm]
   Genes: WP_066057396.1

83. UMP transport via diffusion (extracellular to periplasm) (UMPtex)
   UMP [extracellular space] ⇌ UMP [periplasm]

84. L-valine transport via diffusion (extracellular to periplasm) (VALtex)
   L-Valine [extracellular space] ⇌ L-Valine [periplasm]
   Genes: WP_066057396.1

85. Zinc (Zn+2) transport via diffusion (extracellular to periplasm) (Zn2tex)
   Zinc [extracellular space] ⇌ Zinc [periplasm]
   Genes: WP_066057396.1

Genes: WP_066057396.1, WP_066055078.1